Organism: Qipengyuania atrilutea. Proteins placed by automatic annotation (unreviewed entries).

Sub-pathway: 1-deoxy-D-xylulose 5-phosphate from D-glyceraldehyde 3-phosphate and pyruvate
Step 1 of 1: 1-deoxy-D-xylulose-5-phosphate synthase (EC 2.2.1.7). Genes: dxs (HUV48_05970, A0A850GY69)
  D-glyceraldehyde 3-phosphate + pyruvate + H(+) = 1-deoxy-D-xylulose 5-phosphate + CO2 [RHEA:12605]

Pathway: 1-deoxy-D-xylulose 5-phosphate biosynthesis (metabolic intermediate biosynthesis) in Qipengyuania atrilutea.
